Prostaglandin biosynthesis in Pygoscelis adeliae

Class: Lipid metabolism. Proteins placed by automatic annotation (unreviewed entries).

Member: prostaglandin-E synthase (EC 5.3.99.3). Genes: AS28_01193 (A0A093P0N2)
  prostaglandin H2 = prostaglandin E2 [RHEA:12893]
  prostaglandin H2 = (12S)-hydroxy-(5Z,8E,10E)-heptadecatrienoate + malonaldehyde [RHEA:48644]
Member. Genes: AS28_06004 (A0A093P573)
  (9Z,12Z)-octadecadienoate + AH2 + O2 = (13S)-hydroxy-(9Z,11E)-octadecadienoate + A + H2O [RHEA:75451]
  (9Z,12Z)-octadecadienoate + AH2 + O2 = (13R)-hydroxy-(9Z,11E)-octadecadienoate + A + H2O [RHEA:75455]
  (9Z,12Z)-octadecadienoate + AH2 + O2 = (9R)-hydroxy-(10E,12Z)-octadecadienoate + A + H2O [RHEA:75447]
  (9Z,12Z)-octadecadienoate + AH2 + O2 = (9S)-hydroxy-(10E,12Z)-octadecadienoate + A + H2O [RHEA:75459]
